LRAT: predicted functional interactions
Reactome functional interaction network. Organism: Homo sapiens.

LRAT has a predicted functional interaction (classifier score) with RDH8 (0.88).